# Novobiocin biosynthesis - Blautia parvula
KEGG pathway blar00401
Organism: Blautia parvula (Prokaryotes > Bacteria > Clostridia > Blautia)
Genes are placed on KEGG's reference pathway by orthology. The organism may not use every step.
Class: Metabolism > Biosynthesis of other secondary metabolites

## Reactions
  L-Tyrosine <=> 3-(4-Hydroxyphenyl)pyruvate. L-Tyrosine + 2-Oxoglutarate <=> 3-(4-Hydroxyphenyl)pyruvate + L-Glutamate (R00734, EC 2.6.1.1, 2.6.1.9). Catalysed by histidinol-phosphate aminotransferase: hisC (LC508_21460); aspartate aminotransferase: LC508_23735.
  Prephenate => 3-(4-Hydroxyphenyl)pyruvate. Prephenate + NAD+ <=> 3-(4-Hydroxyphenyl)pyruvate + CO2 + NADH + H+ (R01728, EC 1.3.1.12). Catalysed by prephenate dehydrogenase: LC508_05705.
